FAD biosynthesis in Conexibacter arvalis

Class: Cofactor biosynthesis. Proteins placed by automatic annotation (unreviewed entries).

Sub-pathway: FAD from FMN
Step 1 of 1: FAD synthase (EC 2.7.7.2); riboflavin kinase (EC 2.7.1.26). Genes: BDZ31_003002 (A0A840IEH9)
  FMN + ATP + H(+) = FAD + diphosphate [RHEA:17237]
  riboflavin + ATP = FMN + ADP + H(+) [RHEA:14357]
